Pathway: Biosynthesis of various plant secondary metabolites - Streptococcus acidominimus
KEGG pathway saco00999
Organism: Streptococcus acidominimus (Prokaryotes > Bacteria > Bacilli > Streptococcus)
Derived from the reference map by orthology, which does not show that the pathway is active here.
Class: Metabolism > Biosynthesis of other secondary metabolites

## Reactions
L-Methionine => S-Adenosyl-L-methionine. Orthophosphate + Diphosphate + S-Adenosyl-L-methionine <=> ATP + L-Methionine + H2O (R00177, EC 2.5.1.6). Catalysed by S-adenosylmethionine synthetase: metK_1 (SAME_00640), metK_2 (SAME_00809), metK_3 (SAME_01574).
